Cell cycle organisation > mitosis and meiosis > meiotic recombination > meiotic double strand break processing > MRE11-RAD50-NBS1 (MRN) complex > component MRE11
Zoysia japonica ssp. nagirizaki, MapMan bin assignment (PLAZA 5.0)

Identifier: 13.3.5.3.1.1
Parent bin: Cell cycle organisation > mitosis and meiosis > meiotic recombination > meiotic double strand break processing > MRE11-RAD50-NBS1 (MRN) complex

Genes assigned to this bin (1):
- Zjn_sc00004.1.g11080.1.am.mkhc
